Organism: Maudiozyma barnettii. Proteins placed by automatic annotation (unreviewed entries).

Sub-pathway: L-cysteine from L-homocysteine and L-serine
Step 1 of 2: cystathionine beta-synthase (EC 4.2.1.22). Genes: KABA2_05S08470 (A0A8H2VGL4)
  L-homocysteine + L-serine = L,L-cystathionine + H2O [RHEA:10112]

Pathway: L-cysteine biosynthesis (amino-acid biosynthesis) in Maudiozyma barnettii.
